alpha-Linolenic acid metabolism in unclassified Anaeroplasmataceae (metagenomic species pangenome msp_1867)
Subsystem of Gut microbiome atlas model msp_1867, a genome-scale metabolic model of unclassified Anaeroplasmataceae (metagenomic species pangenome msp_1867). It holds 3 reactions.
The model file names no subsystems; reactions are grouped by the subsystem or pathway that their identifiers have in BiGG, VMH, KEGG or MetaCyc, so a group may be only a fragment of its pathway.

1. rxn07679, EC 4.2.1.17, 4.2.1.74
   H2O + trans-2-Enoyl-OPC8-CoA -> 3-Hydroxy-OPC8-CoA  (cytosol)

2. rxn07683, EC 4.2.1.17, 4.2.1.74
   H2O + trans-2-Enoyl-OPC6-CoA -> 3-Hydroxy-OPC6-CoA  (cytosol)

3. rxn07687, EC 4.2.1.17, 4.2.1.74
   H2O + trans-2-Enoyl-OPC4-CoA -> 3-Hydroxy-OPC4-CoA  (cytosol)